Pathway: Phosphotransferase system (PTS) - Bifidobacterium pseudolongum
KEGG pathway bpsp02060
Organism: Bifidobacterium pseudolongum (Prokaryotes > Bacteria > Actinomycetota > Bifidobacterium)
Derived from the reference map by orthology, which does not show that the pathway is active here.
Class: Environmental Information Processing > Membrane transport

[Interactions and regulation (reference wiring, genes placed by orthology)]
* AH67_01160 [ptsI] activates AH67_01155 [ptsH] by phosphorylation.
* AH67_01155 [ptsH] activates AH67_02320 [bglF] by phosphorylation.
* AH67_02320 [bglF] is linked to Arbutin 6-phosphate/Salicin 6-phosphate (relation type not given).
* Arbutin/Salicin is linked to AH67_02320 [bglF] (relation type not given).

[Genes]
* AH67_01160: phosphoenolpyruvate-protein phosphotransferase [K08483; EC 2.7.3.9]
* AH67_01155: phosphotransferase [K02784]
* AH67_02320: PTS mannose transporter subunit IIABC [K02757; EC 2.7.1.-]
